Pathway: Biosynthesis of unsaturated fatty acids - Choristoneura fumiferana (eastern spruce budworm)
KEGG pathway cfum01040
Organism: Choristoneura fumiferana (eastern spruce budworm) (Eukaryotes > Animals > Insects > Lepidoptera)
Derived from the reference map by orthology, which does not show that the pathway is active here.
Only part of this genome's gene assignments is listed here.
Class: Metabolism > Lipid metabolism

beta-Oxidation, peroxisome, VLCFA (module M00861, partly present):
(1) (6Z,9Z,12Z,15Z,18Z,21Z)-Tetracosahexaenoyl-CoA => (2E,6Z,9Z,12Z,15Z,18Z,21Z)-Tetracosaheptaenoyl-CoA. Reaction R07934.
(2) (2E,6Z,9Z,12Z,15Z,18Z,21Z)-Tetracosaheptaenoyl-CoA => (3R,6Z,9Z,12Z,15Z,18Z,21Z)-3-Hydroxytetracosahexaenoyl-CoA. (3R,6Z,9Z,12Z,15Z,18Z,21Z)-3-Hydroxytetracosahexaenoyl-CoA <=> (2E,6Z,9Z,12Z,15Z,18Z,21Z)-Tetracosaheptaenoyl-CoA + H2O (R07935, EC 4.2.1.119). Catalysed by (3R)-3-hydroxyacyl-CoA dehydrogenase / 3a,7a,12a-trihydroxy-5b-cholest-24-enoyl-CoA hydratase / enoyl-CoA hydratase 2: Mfe2 (141435075).
(3) (3R,6Z,9Z,12Z,15Z,18Z,21Z)-3-Hydroxytetracosahexaenoyl-CoA => (6Z,9Z,12Z,15Z,18Z,21Z)-3-Oxotetracosahexaenoyl-CoA. (3R,6Z,9Z,12Z,15Z,18Z,21Z)-3-Hydroxytetracosahexaenoyl-CoA + NAD+ <=> (6Z,9Z,12Z,15Z,18Z,21Z)-3-Oxotetracosahexaenoyl-CoA + NADH + H+ (R07936, EC 1.1.1.-). Catalysed by (3R)-3-hydroxyacyl-CoA dehydrogenase / 3a,7a,12a-trihydroxy-5b-cholest-24-enoyl-CoA hydratase / enoyl-CoA hydratase 2: Mfe2.
(4) (6Z,9Z,12Z,15Z,18Z,21Z)-3-Oxotetracosahexaenoyl-CoA => (4Z,7Z,10Z,13Z,16Z,19Z)-Docosahexaenoyl-CoA. (4Z,7Z,10Z,13Z,16Z,19Z)-Docosahexaenoyl-CoA + Acetyl-CoA <=> CoA + (6Z,9Z,12Z,15Z,18Z,21Z)-3-Oxotetracosahexaenoyl-CoA (R07937, EC 2.3.1.176). Catalysed by sterol carrier protein 2: ScpX (141440703), 141440743.
(5) New starting compound: (6Z,9Z,12Z,15Z,18Z)-Tetracosapentaenoyl-CoA => (2E,6Z,9Z,12Z,15Z,18Z)-Tetracosahexaenoyl-CoA. Reaction R07950.
(6) (2E,6Z,9Z,12Z,15Z,18Z)-Tetracosahexaenoyl-CoA => (3R,6Z,9Z,12Z,15Z,18Z)-3-Hydroxytetracosapentaenoyl-CoA. (3R,6Z,9Z,12Z,15Z,18Z)-3-Hydroxytetracosapentaenoyl-CoA <=> (2E,6Z,9Z,12Z,15Z,18Z)-Tetracosahexaenoyl-CoA + H2O (R07951, EC 4.2.1.119). Catalysed by (3R)-3-hydroxyacyl-CoA dehydrogenase / 3a,7a,12a-trihydroxy-5b-cholest-24-enoyl-CoA hydratase / enoyl-CoA hydratase 2: Mfe2.
(7) (3R,6Z,9Z,12Z,15Z,18Z)-3-Hydroxytetracosapentaenoyl-CoA => (6Z,9Z,12Z,15Z,18Z)-3-Oxotetracosapentaenoyl-CoA. (3R,6Z,9Z,12Z,15Z,18Z)-3-Hydroxytetracosapentaenoyl-CoA + NAD+ <=> (6Z,9Z,12Z,15Z,18Z)-3-Oxotetracosapentaenoyl-CoA + NADH + H+ (R07952, EC 1.1.1.-). Catalysed by (3R)-3-hydroxyacyl-CoA dehydrogenase / 3a,7a,12a-trihydroxy-5b-cholest-24-enoyl-CoA hydratase / enoyl-CoA hydratase 2: Mfe2.
(8) (6Z,9Z,12Z,15Z,18Z)-3-Oxotetracosapentaenoyl-CoA => (4Z,7Z,10Z,13Z,16Z)-Docosapentaenoyl-CoA. (4Z,7Z,10Z,13Z,16Z)-Docosapentaenoyl-CoA + Acetyl-CoA <=> CoA + (6Z,9Z,12Z,15Z,18Z)-3-Oxotetracosapentaenoyl-CoA (R07953, EC 2.3.1.176). Catalysed by sterol carrier protein 2: ScpX, 141440743.

Further reactions:
- Palmitoyl-CoA => 3-Oxostearoyl-CoA + CO2 + CoA. Malonyl-CoA + Palmitoyl-CoA <=> 3-Oxostearoyl-CoA + CoA + CO2 (R07758, EC 2.3.1.199). Catalysed by elongation of very long chain fatty acids protein 6: Baldspot (141433560).
- NADPH + H+ + (2E)-Octadecenoyl-CoA => Stearoyl-CoA. (2E)-Octadecenoyl-CoA + NADPH + H+ <=> Stearoyl-CoA + NADP+ (R07761, EC 1.3.1.93). Catalysed by very-long-chain enoyl-CoA reductase: Sc2 (141437616).

Other genes on the map:
- 141433254: very long chain fatty acid elongase 7-like [K10250; EC 2.3.1.199]
